Organism: Brassica oleracea
Source: PlantRegMap (part 2 of 3)

Genes with the motif in their promoter, continued:
LOC106303261, LOC106292867, LOC106344602, LOC106319801, LOC106296850, LOC106314314, LOC106307599, LOC106324066, LOC106343850, LOC106319527, LOC106331496, LOC106323755, LOC106322828, LOC106337824, LOC106299945, LOC106308083, LOC106337096, LOC106332220, LOC106320483, LOC106345057, LOC106331108, LOC106305547, LOC106312635, LOC106294620, LOC106298566,
LOC106345041, LOC106318746, LOC106318239, LOC106312089, LOC106316094, LOC106344278, LOC106313673, LOC106333067, LOC106317288, LOC106326882, LOC106331884, LOC106314934, LOC106322745, LOC106317773, LOC106335239, LOC106323798, LOC106344403, LOC106329019, LOC106302661, LOC106314165, LOC106341219, LOC106339232, LOC106301457, LOC106309779, LOC106297254,
LOC106293485, LOC106309814, LOC106315900, LOC106299938, LOC106294201, LOC106310872, LOC106315603, LOC106312760, LOC106300036, LOC106307790, LOC106321863, LOC106297542, LOC106329089, LOC106292196, LOC106297526, LOC106312414, LOC106342604, LOC106339467, LOC106313147, LOC106314868, LOC106318350, LOC106301619, LOC106337636, LOC106306208, LOC106298237,
LOC106325689, LOC106293864, LOC106331769, LOC106328846, LOC106318864, LOC106317408, LOC106318099, LOC106341975, LOC106310024, LOC106333825, LOC106328904, LOC106341369, LOC106324287, LOC106318714, LOC106321875, LOC106337159, LOC106323569, LOC106321626, LOC106336505, LOC106331129, LOC106300942, LOC106333652, LOC106325549, LOC106303700, LOC106292781,
LOC106323441, LOC106338641, LOC106343769, LOC106331934, LOC106311696, LOC106333658, LOC106334519, LOC106324557, LOC106336151, LOC106296895, LOC106318016, LOC106303308, LOC106296269, LOC106305424, TRNAG-GCC, LOC106299065, LOC106329166, LOC106343509, LOC106338644, LOC106292339, LOC106327242, LOC106330711, LOC106328186, LOC106338729, LOC106341187,
LOC106322908, LOC106294141, LOC106308417, LOC106324534, LOC106326962, LOC106301374, LOC106343583, LOC106302460, LOC106339373, LOC106295176, LOC106319923, LOC106318001, LOC106306944, LOC106327181, LOC106335598, LOC106316671, LOC106341543, LOC106293286, LOC106329790, LOC106316966, LOC106330865, LOC106329789, LOC106312255, LOC106325026, LOC106307282,
LOC106294947, LOC106295743, LOC106303656, LOC106295226, LOC106338405, LOC106295788, LOC106295007, LOC106315547, LOC106338634, LOC106335284, LOC106298870, LOC106333728, LOC106329275, LOC106302872, LOC106328305, LOC106335304, LOC106332427, LOC106329215, LOC106296548, LOC106315379, LOC106336471, LOC106298053, LOC106330484, LOC106324001, LOC106328124,
LOC106336547, LOC106337450, LOC106300096, LOC106316124, LOC106295059, LOC106329598, LOC106306953, LOC106310296, LOC106339523, LOC106341988, LOC106342236, LOC106335787, LOC106334427, LOC106311907, LOC106301334, LOC106317164, LOC106316351, LOC106341245, LOC106340727, LOC106343588, LOC106299957, LOC106336551, LOC106331327, LOC106323917, LOC106317063,
LOC106317325, LOC106304089, LOC106344031, LOC106299849, LOC106296542, LOC106328026, LOC106305257, LOC106335686, LOC106305505, LOC106335280, LOC106323459, LOC106307177, LOC106332714, LOC106319051, LOC106307041, LOC106297997, LOC106342411, LOC106331491, LOC106319922, LOC106301062, LOC106315277, LOC106299329, LOC106311454, LOC106343747, LOC106310278,
LOC106311430, LOC106310509, LOC106339912, LOC106325956, LOC106314015, LOC106300089, LOC106320521, LOC106296587, LOC106317008, LOC106314433, LOC106323664, LOC106300444, LOC106294135, TRNAG-CCC, LOC106314154, LOC106331214, LOC106334780, LOC106297036, LOC106338115, LOC106337811, LOC106332311, LOC106313022, LOC106312694, LOC106292856, LOC106299395,
LOC106340104, LOC106319723, LOC106329283, LOC106334003, LOC106335487, LOC106300277, LOC106342511, LOC106331481, LOC106326814, LOC106335826, LOC106328432, LOC106307751, LOC106325556, LOC106305470, LOC106320796, LOC106319485, LOC106302547, LOC106327376, LOC106336758, LOC106318517, TRNAQ-UUG, LOC106307078, LOC106317520, LOC106342983, LOC106298773,
LOC106336234, LOC106339820, LOC106342434, LOC106312263, LOC106331388, LOC106342732, LOC106332632, LOC106322096, LOC106328265, LOC106319034, LOC106297575, LOC106292376, LOC106323978, LOC106330767, LOC106332146, LOC106298672, LOC106311906, LOC106335499, LOC106332054, LOC106320241, LOC106319333, LOC106295569, LOC106344838, LOC106336512, LOC106329934,
LOC106343865, LOC106323174, LOC106327025, LOC106329811, LOC106333974, LOC106335403, LOC106318072, LOC106332262, LOC106330557, LOC106335250, LOC106317990, LOC106318894, LOC106339045, LOC106308507, LOC106325121, LOC106297728, LOC106295356, LOC106292190, TRNAD-GUC, LOC106303906, LOC106333991, LOC106332914, LOC106343248, LOC106309487, LOC106339718,
LOC106298725, LOC106303604, LOC106334597, LOC106293249, LOC106323281, LOC106310247, LOC106329715, LOC106304850, LOC106332409, LOC106302013, LOC106297111, LOC106293488, LOC106308446, LOC106337235, LOC106308258, LOC106340200, LOC106302539, LOC106309612, LOC106304004, LOC106312659, LOC106310488, LOC106297734, LOC106331087, LOC106330840, LOC106328092,
LOC106330961, LOC106313415, LOC106292347, LOC106292473, LOC106342498, LOC106311448, LOC106304676, LOC106295113, LOC106332031, LOC106304034, LOC106316564, LOC106333696, LOC106295066, LOC106303314, LOC106303806, LOC106292777, LOC106295510, LOC106319210, LOC106328421, LOC106313188, LOC106297121, LOC106320120, LOC106310805, LOC106300343, LOC106342114,
LOC106338976, LOC106317870, LOC106313952, LOC106308282, LOC106331029, LOC106318104, LOC106324450, LOC106315926, LOC106315809, LOC106323689, LOC106312606, LOC106302684, LOC106295907, LOC106301300, LOC106293368, LOC106340658, LOC106321257, LOC106303428, LOC106315163, LOC106324811, LOC106322596, LOC106297780, LOC106342779, LOC106298843, LOC106313669,
LOC106314132, LOC106331821, LOC106302599, LOC106344145, LOC106333252, LOC106317246, LOC106318628, LOC106292200, LOC106319781, LOC106328543, LOC106321091, LOC106293483, LOC106329787, LOC106307735, LOC106323818, LOC106337245, LOC106293902, LOC106310767, LOC106303447, LOC106301230, LOC106335165, LOC106340103, LOC106341844, LOC106318912, LOC106318284,
LOC106321606, LOC106318308, LOC106325651, LOC106307159, LOC106292481, LOC106336618, LOC106334793, LOC106298531, LOC106336745, LOC106323910, LOC106293654, LOC106308733, LOC106292208, LOC106295905, LOC106295006, LOC106302509, LOC106325326, LOC106344998, LOC106312848, LOC106331051, LOC106300979, LOC106303628, LOC106320214, LOC106295980, LOC106312891,
LOC106297391, LOC106302063, LOC106296688, LOC106304824, LOC106342029, LOC106298665, LOC106329676, LOC106297639, LOC106304722, LOC106336768, LOC106342566, LOC106326990, LOC106338971, LOC106318237, LOC106336720, TRNAA-AGC, LOC106298942, LOC106319168, LOC106335046, LOC106343815, LOC106341914, LOC106307433, LOC106305029, LOC106343917, LOC106304495,
LOC106337638, LOC106298401, LOC106328175, LOC106295283, LOC106306673, LOC106325859, LOC106312727, LOC106332280, LOC106310698, LOC106340936, LOC106343368, LOC106336504, LOC106298983, LOC106335334, LOC106331569, LOC106306942, LOC106322945, LOC106330787, LOC106308021, LOC106312948, LOC106319816, LOC106322809, LOC106315843, LOC106326043, LOC106330946,
LOC106297854, LOC106330676, LOC106319315, LOC106336010, LOC106328116, LOC106305695, LOC106332940, LOC106327647, LOC106335094, LOC106327448, LOC106294283, LOC106295329, LOC106319433, LOC106341861, LOC106342513, LOC106341541, LOC106330447, LOC106302701, LOC106312951, LOC106316825, LOC106300665, LOC106302380, LOC106294098, LOC106322995, LOC106336055,
LOC106303058, LOC106330758, LOC106314043, LOC106343666, LOC106337791, LOC106309992, LOC106302488, LOC106300953, LOC106299653, LOC106296682, LOC106324839, LOC106305413, LOC106315398, LOC106331873, LOC106344756, LOC106317151, LOC106315302, LOC106326376, LOC106303095, LOC106331179, LOC106318757, LOC106309307, LOC106318006, LOC106294972, LOC106297333,
LOC106302394, LOC106307957, LOC106337253, LOC106329315, LOC106343617, LOC106340068, LOC106328946, LOC106309312, LOC106341708, LOC106336011, LOC106334100, LOC106330862, LOC106309488, LOC106301539, LOC106336650, LOC106315817, LOC106330778, LOC106343951, LOC106331737, LOC106325019, LOC106327179, LOC106344662, LOC106338261, LOC106315220, LOC106320034,
LOC106330533, LOC106296280, LOC106302946, LOC106293938, LOC106326469, LOC106293958, LOC106298745, LOC106293580, LOC106341990, LOC106326969, LOC106335533, LOC106319647, LOC106339231, LOC106306323, LOC106322648, LOC106307195, LOC106317024, LOC106312804, LOC106322442, LOC106308422, LOC106303323, LOC106313412, LOC106308777, LOC106330920, LOC106332173,
LOC106322948, LOC106329297, LOC106304186, LOC106319877, LOC106306585, LOC106345097, LOC106302525, LOC106340549, LOC106314256, LOC106330462, LOC106344843, LOC106310350, LOC106332030, LOC106324581, LOC106334910, LOC106337093, LOC106344068, LOC106334655, LOC106300230, LOC106333291, LOC106307343, LOC106322244, LOC106304692, LOC106296534, LOC106303641,
LOC106303636, LOC106313963, LOC106325255, LOC106329860, LOC106324216, LOC106319134, LOC106309899, LOC106294850, LOC106341138, LOC106322025, LOC106311565, LOC106311936, LOC106310673, LOC106305866, LOC106340634, LOC106337415, LOC106323778, LOC106334126, LOC106327657, LOC106313165, LOC106329910, LOC106311405, LOC106335236, LOC106332473, LOC106316429,
LOC106309871, LOC106331598, LOC106317978, LOC106309778, LOC106332133, LOC106344383, LOC106292573, LOC106324603, LOC106317655, LOC106307388, LOC106299755, LOC106313983, LOC106313704, LOC106301860, LOC106296614, LOC106302924, LOC106313301, LOC106300034, LOC106327465, LOC106295971, LOC106313639, LOC106322567, LOC106320716, LOC106342015, LOC106305385,
LOC106312301, LOC106319316, LOC106337909, LOC106335207, LOC106330789, LOC106339688, LOC106324633, LOC106303056, LOC106299917, LOC106306785, LOC106292189, LOC106298469, LOC106332345, LOC106295717, LOC106319663, LOC106302232, LOC106335087, LOC106312165, LOC106313881, LOC106329946, LOC106312705, LOC106304220, LOC106323056, LOC106310835, LOC106330696,
LOC106321807, LOC106320174, LOC106310782, LOC106319896, LOC106344393, LOC106309233, LOC106319777, LOC106338293, LOC106302393, LOC106342971, LOC106322536, LOC106313746, LOC106338996, LOC106298145, LOC106307868, LOC106313257, LOC106309445, LOC106318748, LOC106296722, LOC106306948, LOC106336597, LOC106335608, LOC106324136, LOC106334491, LOC106327095,
LOC106312375, LOC106314652, LOC106323369, LOC106330958, LOC106310969, LOC106338418, LOC106309293, LOC106309756, LOC106299595, LOC106344967, LOC106307449, LOC106327327, LOC106334662, LOC106296851, LOC106301362, LOC106318049, LOC106319554, LOC106302363, LOC106327163, LOC106334876, LOC106336418, LOC106339640, LOC106302748, LOC106327365, LOC106311138,
LOC106319861, LOC106309370, LOC106338597, LOC106306339, LOC106303963, LOC106329834, LOC106333775, LOC106299740, LOC106292478, LOC106296706, LOC106299863, LOC106299907, LOC106293409, LOC106328530, LOC106330990, LOC106328080, LOC106296983, LOC106322342, LOC106331952, LOC106326815, LOC106321574, LOC106343518, LOC106335932, LOC106336733, LOC106328563,
LOC106296775, LOC106316122, LOC106329243, LOC106329101, LOC106343982, LOC106344726, LOC106310327, LOC106315949, LOC106332862, LOC106311723, LOC106304231, LOC106306310, LOC106298618, LOC106328320, LOC106344248, LOC106329136, LOC106340641, LOC106337503, LOC106307759, LOC106330489, LOC106333282, LOC106297487, LOC106311351, LOC106322841, LOC106326432,
LOC106328296, LOC106320215, LOC106310523, LOC106325337, LOC106308873, LOC106335535, LOC106311656, LOC106341692, LOC106333284, LOC106343302, LOC106341043, LOC106293154, LOC106339043, LOC106338851, LOC106334378, LOC106311508, LOC106312083, LOC106315335, LOC106297872, LOC106309039, LOC106311809, LOC106301916, LOC106318928, LOC106321193, LOC106308527,
LOC106325281, LOC106299161, LOC106303774, LOC106320823, LOC106329737, LOC106304906, LOC106319093, LOC106334691, LOC106294993, LOC106338807, LOC106324380, LOC106296547, LOC106314608, LOC106300814, LOC106340697, LOC106332145, LOC106339544, LOC106332348, LOC106341044, LOC106338846, LOC106302412, LOC106319291, LOC106304864, LOC106337287, LOC106321637,
LOC106297589, nad2, LOC106327015, LOC106300761, LOC106300217, LOC106338765, LOC106334803, LOC106333519, LOC106332487, LOC106308424, LOC106326908, LOC106319030, LOC106305915, LOC106305172, LOC106339026, LOC106296058, LOC106296216, LOC106335800, LOC106311547, LOC106331508, LOC106342731, LOC106314870, LOC106294958, LOC106320864, LOC106310145,
LOC106341325, LOC106323425, LOC106293256, LOC106323446, LOC106309852, LOC106302658, LOC106309434, LOC106293941, LOC106307302, LOC106323228, LOC106334533, LOC106334011, LOC106318830, LOC106309659, LOC106326736, LOC106319610, LOC106330887, LOC106315482, LOC106336913, LOC106305885, LOC106309570, LOC106333243, LOC106334024, LOC106332762, LOC106336881,
LOC106339418, LOC106297315, LOC106318831, LOC106299163, LOC106297168, LOC106296995, LOC106303465, LOC106335354, LOC106338695, LOC106292775, LOC106332767, LOC106316114, LOC106336102, LOC106320728, LOC106324306, LOC106336281, LOC106327144, LOC106317078, LOC106318739, LOC106302411, LOC106309239, LOC106312888, LOC106339177, LOC106295279, LOC106332818,
LOC106298274, LOC106292466, LOC106333057, LOC106309377, LOC106310092, LOC106326774, LOC106309692, LOC106335347, LOC106301971, LOC106298408, LOC106308077, LOC106313887, LOC106330924, LOC106340301, LOC106324562, LOC106294753, LOC106322007, LOC106320264, LOC106336425, LOC106305798, LOC106314070, LOC106334756, LOC106343120, LOC106322721, LOC106305535,
LOC106341874, LOC106307592, LOC106344089, LOC106293507, LOC106304271, LOC106294521, LOC106293212, LOC106311974, LOC106327291, LOC106315092, LOC106331324, LOC106327392, LOC106294768, LOC106332990, LOC106308766, LOC106339337, LOC106326385, LOC106339715, LOC106306438, LOC106296178, LOC106295617, LOC106297003, LOC106342052, LOC106327532, LOC106308937,
LOC106318636, LOC106340207, LOC106338089, LOC106326410, LOC106318750, LOC106325669, LOC106343707, LOC106320377, LOC106342749, LOC106325851, LOC106310793, LOC106309284, LOC106340962, LOC106330440, LOC106322785, LOC106316221, LOC106310040, LOC106319156, LOC106298883, LOC106339506, LOC106321402, LOC106292245, LOC106319261, LOC106330416, LOC106340323,
LOC106308784, LOC106315495, LOC106331674, LOC106331556, LOC106318158, LOC106323109, LOC106295493, LOC106292472, LOC106336610, LOC106319494, LOC106307503, LOC106341152, LOC106324550, LOC106334624, LOC106334722, LOC106296357, LOC106316205, LOC106310776, LOC106331487, LOC106342211, LOC106326880, LOC106295277, LOC106324409, LOC106344280, LOC106310538,
LOC106300303, LOC106339562, LOC106322013, LOC106319323, LOC106334569, LOC106313381, LOC106332796, LOC106319477, LOC106318521, LOC106314467, LOC106298188, LOC106340322, LOC106336247, LOC106312745, LOC106335912, LOC106305779, LOC106320786, LOC106341510, LOC106320686, LOC106337504, LOC106317481, LOC106313575, LOC106342773, LOC106328136, LOC106295655,
LOC106306808, LOC106293917, LOC106342697, TRNAT-UGU, LOC106342173, LOC106310148, LOC106345084, LOC106292647, LOC106310525, LOC106317584, LOC106303921, LOC106303858, LOC106298674, LOC106340739, LOC106336776, LOC106333933, LOC106301467, LOC106306389, LOC106295671, LOC106313630, LOC106316272, LOC106330547, LOC106296355, LOC106292878, LOC106295172,
LOC106309244, LOC106314611, LOC106319619, LOC106312483, LOC106337202, LOC106330298, LOC106320700, LOC106313152, LOC106337477, LOC106328283, LOC106318643, LOC106326943, LOC106318333, LOC106321815, LOC106317404, LOC106316249, LOC106301572, LOC106340415, LOC106292819, LOC106326558, LOC106299131, LOC106296790, LOC106295387, LOC106293495, LOC106320644,
LOC106331058, LOC106339284, LOC106300326, LOC106296972, LOC106295593, LOC106305429, LOC106297345, LOC106319083, LOC106334566, LOC106297766, LOC106343817, LOC106330565, LOC106309303, LOC106343485, LOC106338252, LOC106326343, LOC106293812, LOC106323154, LOC106301583, LOC106337701, LOC106296981, LOC106339465, LOC106332433, LOC106334276, LOC106309809,
LOC106296562, LOC106338933, LOC106333730, LOC106303060, LOC106296663, LOC106315614, LOC106314819, LOC106304266, LOC106344968, LOC106315489, LOC106315612, LOC106325211, LOC106296038, LOC106292899, LOC106309071, LOC106340933, LOC106323873, LOC106340543, LOC106330870, LOC106315171, LOC106302971, LOC106314764, LOC106305641, LOC106307390, LOC106295666,
LOC106332250, LOC106341898, LOC106299417, LOC106335020, LOC106337616, LOC106337773, TRNAT-AGU, LOC106330950, LOC106304743, LOC106292593, LOC106308799, LOC106306236, LOC106302998, LOC106326424, LOC106295668, LOC106318617, LOC106293208, LOC106332664, LOC106303376, LOC106342524, LOC106317183, LOC106340814, LOC106300029, LOC106315475, LOC106311992,
LOC106300115, LOC106331875, LOC106320083, LOC106306702, LOC106334430, LOC106302979, LOC106338573, LOC106339577, LOC106315008, LOC106312511, LOC106342016, LOC106295760, LOC106297650, LOC106337416, LOC106295074, LOC106307558, LOC106300224, LOC106303506, LOC106338259, LOC106339638, LOC106331686, LOC106311822, LOC106308722, LOC106311485, LOC106302270,
LOC106293421, LOC106316433, LOC106325520, LOC106342339, LOC106338168, LOC106299116, LOC106338802, LOC106334987, LOC106335036, LOC106323508, LOC106303862, LOC106341895, LOC106305006, LOC106330745, LOC106324479, LOC106322447, LOC106335629, LOC106311920, LOC106308738, LOC106317390, LOC106333870, LOC106336824, LOC106340464, LOC106331805, LOC106295160,
LOC106308940, LOC106296315, LOC106307491, LOC106303288, LOC106313653, LOC106312453, LOC106297152, LOC106292369, LOC106295464, LOC106300094, LOC106292286, LOC106300684, LOC106311702, LOC106332646, LOC106299253, LOC106340824, LOC106301987, LOC106317834, LOC106317017, LOC106331260, LOC106309425, LOC106333984, LOC106329306, LOC106311664, LOC106335067,
LOC106303041, LOC106298765, LOC106335915, LOC106315859, LOC106318375, LOC106307917, LOC106330939, LOC106319464, LOC106333337, LOC106340651, LOC106313776, LOC106317750, LOC106293725, LOC106293604, LOC106337102, LOC106312192, LOC106335028, LOC106324154, LOC106305205, LOC106319311, LOC106308541, LOC106296552, LOC106330937, LOC106327631, LOC106292411,
LOC106317915, LOC106304403, LOC106296593, LOC106325304, LOC106295712, LOC106324191, LOC106324939, LOC106335150, LOC106322579, LOC106313071, LOC106307871, LOC106325342, LOC106326668, LOC106327523, LOC106344185, LOC106317340, LOC106343602, LOC106332593, LOC106329926, LOC106331255, LOC106344850, LOC106314226, LOC106294577, LOC106292445, LOC106331370,
LOC106334312, LOC106326064, LOC106326975, LOC106299685, LOC106310066, LOC106344884, LOC106341690, LOC106295360, LOC106322737, LOC106338653, LOC106324993, LOC106337492, LOC106318045, LOC106342814, LOC106295616, LOC106306214, LOC106293015, LOC106342226, LOC106308319, LOC106307752, LOC106312438, LOC106338353, LOC106337646, LOC106319402, LOC106335365,
LOC106330902, LOC106337375, LOC106303556, LOC106318100, LOC106342744, LOC106336004, LOC106302367, LOC106344030, LOC106304301, LOC106314621, LOC106314149, LOC106324746, LOC106319036, LOC106338283, LOC106328078, LOC106322914, LOC106324600, LOC106341110, LOC106336484, LOC106292964, LOC106306608, LOC106321448, LOC106302127, LOC106339462, LOC106328624,
LOC106293780, LOC106318965, LOC106336314, LOC106314026, LOC106333271, LOC106325530, LOC106309982, LOC106320654, LOC106336994, LOC106339520, LOC106317935, LOC106292492, LOC106324120, LOC106339075, LOC106322694, LOC106297768, LOC106296631, LOC106328774, LOC106335497, LOC106330974, LOC106306556, LOC106341048, LOC106341065, LOC106314917, LOC106343308,
LOC106292881, LOC106323600, LOC106304162, LOC106312931, LOC106313597, LOC106339531, LOC106307215, LOC106297065, LOC106296071, LOC106296580, LOC106306464, LOC106317769, LOC106344546, LOC106320496, LOC106338121, LOC106294609, LOC106328135, LOC106315868, LOC106340306, LOC106308988, LOC106337884, LOC106324525, LOC106329483, LOC106323047, LOC106302317,
LOC106329469, LOC106320108, LOC106344840, LOC106303059, LOC106315355, LOC106293003, LOC106334300, LOC106308472, LOC106325936, LOC106310003, LOC106294970, LOC106324247, LOC106312721, LOC106318215, LOC106295929, LOC106344932, LOC106337160, LOC106298099, LOC106292710, LOC106336870, LOC106333695, LOC106307604, LOC106339484, LOC106298512, LOC106336319,
LOC106310592, LOC106321774, LOC106309229, LOC106320363, LOC106308216, LOC106297753, LOC106312503, LOC106313547, LOC106319513, LOC106294027, LOC106309431, LOC106299572, LOC106312367, LOC106311730, LOC106292990, LOC106322896, LOC106343438, LOC106330232, LOC106293308, LOC106331259, LOC106329991, LOC106326480, LOC106331738, LOC106341098, LOC106327189,
LOC106339408, LOC106338672, LOC106310281, LOC106322253, LOC106343991, LOC106304708, LOC106298474, LOC106312289, LOC106297331, LOC106339162, LOC106344786, LOC106343431, LOC106293174, LOC106312318, LOC106295129, LOC106300707, LOC106303701, LOC106313466, LOC106319598, LOC106321206, LOC106303915, LOC106323698, LOC106308771, LOC106315209, LOC106340208,
LOC106317937, TRNAF-GAA, LOC106317433, LOC106317926, LOC106340187, LOC106318013, LOC106325272, LOC106294475, LOC106299081, LOC106305889, LOC106296847, LOC106294886, LOC106334675, LOC106341494, LOC106341183, LOC106328011, LOC106302727, LOC106308313, LOC106339598, LOC106298955, LOC106345101, LOC106333528, LOC106340070, LOC106343641, LOC106315279,
LOC106335091, LOC106295454, LOC106331965, LOC106332898, LOC106332273, LOC106317633, LOC106294213, LOC106319342, LOC106344997, LOC106308708, LOC106320446, LOC106335156, LOC106293231, LOC106318144, LOC106329798, LOC106337989, LOC106337410, LOC106311884, LOC106310191, LOC106344981, LOC106314842, LOC106293688, LOC106344795, LOC106312261, LOC106333149,
LOC106314125, LOC106299811, LOC106342846, LOC106339197, LOC106313809, LOC106341726, LOC106328800, LOC106321771, LOC106300554, LOC106297717, LOC106303492, orf116, LOC106323298, LOC106335484, LOC106326091, LOC106318955, LOC106322493, LOC106302045, LOC106328179, LOC106293846, LOC106321745, LOC106313544, LOC106335936, LOC106324412, LOC106314746,
LOC106300740, LOC106338439, LOC106295234, LOC106294079, LOC106297002, LOC106302292, LOC106312129, LOC106320718, LOC106327692, LOC106301894, LOC106342112, LOC106321423, LOC106308640, LOC106339469, LOC106333786, LOC106333118, LOC106344497, LOC106318886, LOC106328437, LOC106338034, LOC106321310, LOC106326839, LOC106341678, LOC106317892, LOC106333213,
LOC106315272, LOC106327658, LOC106310925, LOC106303336, LOC106322862, LOC106330856, LOC106317890, LOC106315563, LOC106344572, LOC106295884, LOC106319266, LOC106337295, LOC106308753, LOC106331323, LOC106344515, LOC106331083, LOC106297584, LOC106325216, LOC106309713, LOC106341343, LOC106314073, LOC106292487, LOC106322115, LOC106315532, LOC106342884,
LOC106343621, LOC106329686, LOC106308143, LOC106330827, LOC106330047, LOC106333921, LOC106304224, LOC106302403, LOC106322720, LOC106329034, LOC106330650, LOC106309783, LOC106317372, LOC106329325, LOC106315229, LOC106307763, LOC106292433, LOC106343719, LOC106331149, LOC106328050, LOC106322445, LOC106313401, LOC106331983, LOC106324671, LOC106318146,
LOC106329465, LOC106337961, LOC106324388, LOC106342319, LOC106316554, LOC106292323, LOC106330043, LOC106300377, LOC106342836, LOC106342679, LOC106327368, LOC106323527, LOC106336842, LOC106295632, LOC106326409, LOC106294959, LOC106324260, LOC106336777, LOC106302961, LOC106301356, LOC106333690, LOC106325849, LOC106334130, LOC106295211, LOC106332700,
LOC106310598, LOC106336129, LOC106306626, LOC106335184, LOC106301433, LOC106333601, LOC106325051, LOC106323094, LOC106309534, LOC106314620, LOC106342412, LOC106343271, LOC106329081, LOC106293414, LOC106292756, LOC106311514, LOC106313458, LOC106339117, LOC106295470, LOC106340894, LOC106342986, LOC106337680, LOC106292898, LOC106312543, LOC106305540,
LOC106319944, LOC106301215, LOC106336410, LOC106294334, LOC106334278, LOC106293411, LOC106338170, LOC106315384, LOC106334249, LOC106326726, LOC106319893, LOC106337281, LOC106325895, LOC106342815, LOC106319281, LOC106323370, LOC106294927, LOC106334781, LOC106295357, LOC106325645, LOC106332690, LOC106336929, LOC106303137, LOC106306105, LOC106294366,
LOC106339988, LOC106306279, LOC106293659, LOC106339300, LOC106313691, LOC106300455, LOC106310073, LOC106317210, LOC106341323, LOC106307835, LOC106322488, LOC106298206, LOC106294615, LOC106300163, LOC106339965, LOC106329563, LOC106294570, LOC106309544, LOC106317422, LOC106293150, LOC106304148, LOC106310869, LOC106323520, LOC106310502, LOC106318319,
LOC106336478, LOC106344895, LOC106327587, LOC106324567, LOC106308701, LOC106344874, LOC106328404, LOC106299070, LOC106327592, LOC106312325, LOC106295244, LOC106325962, LOC106344193, LOC106318295, LOC106296881, LOC106340198, LOC106344909, LOC106313537, LOC106296901, LOC106324039, LOC106312030, LOC106311465, LOC106315989, LOC106304077, LOC106308487,
LOC106324358, LOC106301921, LOC106304306, LOC106331089, LOC106341944, LOC106337085, LOC106300506, LOC106302926, LOC106314866, LOC106344878, LOC106314960, LOC106343052, LOC106324822, LOC106342745, LOC106317223, LOC106297423, LOC106306703, LOC106292689, LOC106341993, LOC106301873, LOC106331206, LOC106326748, LOC106309491, LOC106294001, LOC106326767,
LOC106304961, LOC106319679, LOC106318089, LOC106297253, LOC106308462, LOC106304150, LOC106342091, LOC106318867, LOC106340433, LOC106343811, LOC106293704, LOC106300338, LOC106323128, LOC106305082, LOC106307591, LOC106321025, LOC106327077, LOC106318547, LOC106339474, LOC106303574, LOC106315213, LOC106339923, LOC106292699, LOC106299770, LOC106310994

Regulon: LOC106322682 targets
